# Protein homeostasis > ubiquitin-proteasome system > 26S proteasome > 19S regulatory particle > non-ATPase components > regulatory component RPN6

Organism: Phyllostachys edulis
Source: MapMan bin assignment (PLAZA 5.0)

Genes assigned to this bin (3):
- PH02Gene44818
- PH02Gene09216
- PH02Gene02135

Identifier: 19.2.5.2.2.5
Parent bin: Protein homeostasis > ubiquitin-proteasome system > 26S proteasome > 19S regulatory particle > non-ATPase components
